Glycerol degradation via glycerol kinase pathway in Companilactobacillus tucceti DSM 20183

Class: Polyol metabolism. Proteins placed by automatic annotation (unreviewed entries).

Sub-pathway: sn-glycerol 3-phosphate from glycerol
Step 1 of 1: glycerol kinase (EC 2.7.1.30). Genes: glpK (FC72_GL001611, A0A0R1J8K6), glpK (FC72_GL001610, A0A0R1JBZ2)
  glycerol + ATP = sn-glycerol 3-phosphate + ADP + H(+) [RHEA:21644]
